Phytoene biosynthesis in Murinocardiopsis flavida

Class: Carotenoid biosynthesis. Proteins placed by automatic annotation (unreviewed entries).

Other members. Genes: CLV63_107144 (A0A2P8DKQ9)
